D-allose degradation in Salibacterium qingdaonense

Class: Carbohydrate degradation. Proteins placed by automatic annotation (unreviewed entries).

Member. Genes: SAMN04488054_1187 (A0A1I4NH16)
  D-allulose 6-phosphate = keto-D-fructose 6-phosphate [RHEA:28426]
